A KEGG organism pathway
Organism: Obesumbacterium proteus (Prokaryotes > Bacteria > Enterobacteria > Obesumbacterium)
Projected from a reference pathway through KEGG orthologs, so not all of it need apply to this organism.

## Reactions
1D-myo-Inositol 3-phosphate => myo-Inositol. 1D-myo-Inositol 3-phosphate + H2O <=> myo-Inositol + Orthophosphate (R01187, EC 3.1.3.25). Catalysed by myo-inositol-1(or 4)-monophosphatase: DSM2777_21105.
Inositol 1-phosphate => myo-Inositol. Inositol 1-phosphate + H2O <=> myo-Inositol + Orthophosphate (R01185, EC 3.1.3.25). Catalysed by myo-inositol-1(or 4)-monophosphatase: DSM2777_21105.
Glycerone phosphate => D-Glyceraldehyde 3-phosphate. D-Glyceraldehyde 3-phosphate <=> Glycerone phosphate (R01015, EC 5.3.1.1). Catalysed by triosephosphate isomerase (TIM): DSM2777_03320.
myo-Inositol 4-phosphate => myo-Inositol. myo-Inositol 4-phosphate + H2O <=> myo-Inositol + Orthophosphate (R01186, EC 3.1.3.25). Catalysed by myo-inositol-1(or 4)-monophosphatase: DSM2777_21105.
Phytic acid => Inositol 1,2,3,5,6-pentakisphosphate. Phytic acid + H2O <=> Inositol 1,2,3,5,6-pentakisphosphate + Orthophosphate (R03372, EC 3.1.3.26). Catalysed by 4-phytase / acid phosphatase: DSM2777_09415.

Name of this pathway: Inositol phosphate metabolism - Obesumbacterium proteus
KEGG pathway opo00562
Class: Metabolism > Carbohydrate metabolism
